L-proline biosynthesis in Sphaerospermopsis reniformis

Class: Amino-acid biosynthesis. Proteins placed by automatic annotation (unreviewed entries).

Sub-pathway: L-glutamate 5-semialdehyde from L-glutamate
Step 1 of 2: glutamate 5-kinase (EC 2.7.2.11). Genes: proB (SR1949_38890, A0A480A192)
  L-glutamate + ATP = L-glutamyl 5-phosphate + ADP [RHEA:14877]
Step 2 of 2: glutamate-5-semialdehyde dehydrogenase (EC 1.2.1.41). Genes: proA (SR1949_12300, A0A479ZTV0), proA (SR1949_24790, A0A480A220)
  L-glutamate 5-semialdehyde + phosphate + NADP(+) = L-glutamyl 5-phosphate + NADPH + H(+) [RHEA:19541]

Sub-pathway: L-proline from L-glutamate 5-semialdehyde
Step 1 of 1: pyrroline-5-carboxylate reductase (EC 1.5.1.2). Genes: proC (SR1949_06510, A0A479ZSS0)
  L-proline + NADP(+) = (S)-1-pyrroline-5-carboxylate + NADPH + 2 H(+) [RHEA:14109]
  L-proline + NAD(+) = (S)-1-pyrroline-5-carboxylate + NADH + 2 H(+) [RHEA:14105]
